AGORA2 Photorhabdus luminescens BA1: Inositol phosphate metabolism
Organism: Photorhabdus luminescens BA1
10 reactions and 5 genes.
Reactions are grouped by the subsystem they have in other AGORA2 strains.

reaction | equation | compartment | EC | gene rule | PMID
MI1PP: Myo-Inositol 1-Phosphatase | Water + 1D-myo-inositol 1-phosphate(2-) => myo-inositol + hydrogenphosphate | cytoplasm | 3.1.3.25 | BA1DRAFT_RS11710 | -
INS2D: inositol 2 dehydrogenase | myo-inositol + Nicotinamide adenine dinucleotide => 2-Inosose + proton + Nicotinamide adenine dinucleotide - reduced | cytoplasm | 1.1.1.18 | - | -
2INSD: 2-Inosose dehydratase | 2-Inosose => D-2,3-Diketo 4-deoxy-epi-inositol + Water | cytoplasm | 4.2.1.44 | BA1DRAFT_RS02425 | -
DKDID: D-2,3-Diketo 4-deoxy-epi-inositol dehydratase | D-2,3-Diketo 4-deoxy-epi-inositol + Water => 2-deoxy-5-keto-D-gluconic acid + proton | cytoplasm | 3.7.1 | BA1DRAFT_RS02400 | -
5DGCLURI: 5-deoxy-glucuronate isomerase (EC 5.3.1.-) | 5-Deoxy glucuronic acid <=> 2-deoxy-5-keto-D-gluconic acid | cytoplasm | 5.3.1.30 | BA1DRAFT_RS02430 | -
D5KGK: 2-Deoxy-5-Keto-D-gluconate kinase | ATP + 2-deoxy-5-keto-D-gluconic acid => ADP + 6-phosphonato-5-dehydro-2-deoxy-D-gluconate(3-) + proton | cytoplasm | 2.7.1.92 | BA1DRAFT_RS02420 and BA1DRAFT_RS02430 | -
D5KGPA: 2-Deoxy-5-keto-D-gluconate 6-phosphate aldolase | 6-phosphonato-5-dehydro-2-deoxy-D-gluconate(3-) => Dihydroxyacetone phosphate + 3-oxopropanoate | cytoplasm | 4.1.2.29 | - | -
DKDID2: D-2,3-Dikety 4-deoxy-epi-inisitol dehydratase | D-2,3-Diketo 4-deoxy-epi-inositol + Water => 5-Deoxy glucuronic acid + proton | cytoplasm | 3.7.1.22 | BA1DRAFT_RS02400 | -
MI3PP: Myo-Inositol 3-Phosphatase | Water + 1D-myo-inositol 3-phosphate(2-) => myo-inositol + hydrogenphosphate | cytoplasm | 3.1.3.25 | BA1DRAFT_RS11710 | -
MI4PP: Myo-Inositol 4-Phosphatase | Water + 1D-myo-inositol 4-phosphate(2-) => myo-inositol + hydrogenphosphate | cytoplasm | 3.1.3.25 | BA1DRAFT_RS11710 | -

Genes: BA1DRAFT_RS02425, BA1DRAFT_RS02430, BA1DRAFT_RS02420, BA1DRAFT_RS02400, BA1DRAFT_RS11710